Organism: Setaria italica
Source: MapMan bin assignment (PLAZA 5.0)

ATR-ATRIP sensor complex (2):
Seita.1G100800, Seita.4G283700

9-1-1 sensor complex (3):
Seita.4G021400, Seita.9G407200, Seita.7G176100

9-1-1 complex recruiting factor (1):
Seita.9G473000

Factor (1):
Seita.8G062900

MapMan bin: DNA damage response > DNA damage sensing and signalling > DNA damage checkpoint activation
Identifier: 14.1.3
Parent bin: DNA damage response > DNA damage sensing and signalling
Child terms with annotated genes: DNA damage response > DNA damage sensing and signalling > DNA damage checkpoint activation > ATR-ATRIP DNA damage sensor complex (2); DNA damage response > DNA damage sensing and signalling > DNA damage checkpoint activation > 9-1-1 DNA damage sensor complex (3); DNA damage response > DNA damage sensing and signalling > DNA damage checkpoint activation > 9-1-1 complex recruiting factor (RAD17) (1); DNA damage response > DNA damage sensing and signalling > DNA damage checkpoint activation > checkpoint activation factor (MEI1) (1)
